Lipoprotein biosynthesis (diacylglyceryl transfer) in Polynucleobacter aenigmaticus

Class: Protein modification. Proteins placed by automatic annotation (unreviewed entries).

Member: phosphatidylglycerol--prolipoprotein diacylglyceryl transferase (EC 2.5.1.145). Genes: lgt (CBI30_03135, A0A254Q058)
  L-cysteinyl-[prolipoprotein] + a 1,2-diacyl-sn-glycero-3-phospho-(1'-sn-glycerol) = an S-1,2-diacyl-sn-glyceryl-L-cysteinyl-[prolipoprotein] + sn-glycerol 1-phosphate + H(+) [RHEA:56712]
